Organism: Tepidiforma bonchosmolovskayae 3753O, genome GCF_008838325.1 (Chloroflexota); 21 of 26 orthologous groups of one pathway present.

- AlaS, Alanyl-tRNA synthetase (COG0013; EC 6.1.1.7): Tbon_RS10925 (WP_158067737.1, 898 aa)
  tRNA(Ala) + L-alanine + ATP = L-alanyl-tRNA(Ala) + AMP + diphosphate
- ArgS, Arginyl-tRNA synthetase (COG0018; EC 6.1.1.19): Tbon_RS13355 (WP_158068155.1, 566 aa)
  tRNA(Arg) + L-arginine + ATP = L-arginyl-tRNA(Arg) + AMP + diphosphate
- AspS, Aspartyl-tRNA synthetase (COG0173; EC 6.1.1.12): Tbon_RS10180 (WP_158067602.1, 587 aa)
  tRNA(Asp) + L-aspartate + ATP = L-aspartyl-tRNA(Asp) + AMP + diphosphate
- CysS, Cysteinyl-tRNA synthetase (COG0215; EC 6.1.1.16): Tbon_RS06015 (WP_158066785.1, 457 aa), Tbon_RS13280 (WP_192498005.1, 404 aa)
  tRNA(Cys) + L-cysteine + ATP = L-cysteinyl-tRNA(Cys) + AMP + diphosphate
- GatA, Asp-tRNAAsn/Glu-tRNAGln amidotransferase A subunit or related amidase (COG0154; EC 6.3.5.7): Tbon_RS01220 (WP_158065920.1, 487 aa), Tbon_RS01230 (WP_158065922.1, 467 aa), Tbon_RS04950 (WP_192498159.1, 467 aa)
  L-glutamyl-tRNA(Gln) + L-glutamine + ATP + H2O = L-glutaminyl-tRNA(Gln) + L-glutamate + ADP + phosphate + H(+)
- GatB, Asp-tRNAAsn/Glu-tRNAGln amidotransferase B subunit (COG0064): Tbon_RS01845 (WP_225734673.1, 490 aa)
- GatC, Asp-tRNAAsn/Glu-tRNAGln amidotransferase C subunit (COG0721): Tbon_RS01215 (WP_158065919.1, 95 aa)
- GRS1, Glycyl-tRNA synthetase (COG0423; EC 6.1.1.14): Tbon_RS12030 (WP_225734621.1, 462 aa)
  tRNA(Gly) + glycine + ATP = glycyl-tRNA(Gly) + AMP + diphosphate
- HisS, Histidyl-tRNA synthetase (COG0124; EC 6.1.1.21): Tbon_RS00185 (WP_192498021.1, 424 aa)
  tRNA(His) + L-histidine + ATP = L-histidyl-tRNA(His) + AMP + diphosphate + H(+)
- IleS, Isoleucyl-tRNA synthetase (COG0060; EC 6.1.1.5): Tbon_RS06715 (WP_158066917.1, 1081 aa)
  tRNA(Ile) + L-isoleucine + ATP = L-isoleucyl-tRNA(Ile) + AMP + diphosphate
- LeuS, Leucyl-tRNA synthetase (COG0495; EC 6.1.1.4): Tbon_RS12995 (WP_158068089.1, 814 aa)
  tRNA(Leu) + L-leucine + ATP = L-leucyl-tRNA(Leu) + AMP + diphosphate
- LysU, Lysyl-tRNA synthetase (class II) (COG1190; EC 6.1.1.6): Tbon_RS13040 (WP_225734646.1, 489 aa)
  tRNA(Lys) + L-lysine + ATP = L-lysyl-tRNA(Lys) + AMP + diphosphate
- MetG, Methionyl-tRNA synthetase (COG0143; EC 6.1.1.10): Tbon_RS12685 (WP_158068035.1, 549 aa)
  tRNA(Met) + L-methionine + ATP = L-methionyl-tRNA(Met) + AMP + diphosphate
- PheS, Phenylalanyl-tRNA synthetase alpha subunit (COG0016; EC 6.1.1.20): Tbon_RS03645 (WP_158066350.1, 352 aa)
  tRNA(Phe) + L-phenylalanine + ATP = L-phenylalanyl-tRNA(Phe) + AMP + diphosphate + H(+)
- PheT, Phenylalanyl-tRNA synthetase beta subunit (COG0072; EC 6.1.1.20): Tbon_RS03650 (WP_158066351.1, 805 aa)
  tRNA(Phe) + L-phenylalanine + ATP = L-phenylalanyl-tRNA(Phe) + AMP + diphosphate + H(+)
- ProS, Prolyl-tRNA synthetase (COG0442; EC 6.1.1.15): Tbon_RS00645 (WP_158065823.1, 571 aa)
  tRNA(Pro) + L-proline + ATP = L-prolyl-tRNA(Pro) + AMP + diphosphate
- SerS, Seryl-tRNA synthetase (COG0172; EC 6.1.1.11): Tbon_RS13050 (WP_158068097.1, 430 aa)
  (1) tRNA(Ser) + L-serine + ATP = L-seryl-tRNA(Ser) + AMP + diphosphate + H(+). (2) tRNA(Sec) + L-serine + ATP = L-seryl-tRNA(Sec) + AMP + diphosphate + H(+)
- TrpS, Tryptophanyl-tRNA synthetase (COG0180; EC 6.1.1.2): Tbon_RS02850 (WP_158066205.1, 341 aa)
  tRNA(Trp) + L-tryptophan + ATP = L-tryptophyl-tRNA(Trp) + AMP + diphosphate + H(+)
- TyrS, Tyrosyl-tRNA synthetase (COG0162; EC 6.1.1.1): Tbon_RS01660 (WP_158065999.1, 402 aa)
  tRNA(Tyr) + L-tyrosine + ATP = L-tyrosyl-tRNA(Tyr) + AMP + diphosphate + H(+)
- ThrS, Threonyl-tRNA synthetase (COG0441; EC 6.1.1.3): Tbon_RS10710 (WP_192497925.1, 607 aa)
  tRNA(Thr) + L-threonine + ATP = L-threonyl-tRNA(Thr) + AMP + diphosphate + H(+)
- ValS, Valyl-tRNA synthetase (COG0525; EC 6.1.1.9): Tbon_RS08380 (WP_158067274.1, 902 aa)
  tRNA(Val) + L-valine + ATP = L-valyl-tRNA(Val) + AMP + diphosphate
Not found in this genome: AsnS (COG0017), GlyS (COG0751), GlyQ (COG0752), LysS (COG1384), SepRS (COG2024)

Pathway or system: Aminoacyl-tRNA synthetases.
